L-serine biosynthesis in Sebaldella termitidis ATCC 33386

Class: Amino-acid biosynthesis. Proteins placed by automatic annotation (unreviewed entries).

Sub-pathway: L-serine from 3-phospho-D-glycerate
Step 1 of 3: phosphoglycerate dehydrogenase (EC 1.1.1.95); 2-oxoglutarate reductase (EC 1.1.1.399). Genes: Sterm_2699 (D1AMH0)
  (2R)-3-phosphoglycerate + NAD(+) = 3-phosphooxypyruvate + NADH + H(+) [RHEA:12641]
  (R)-2-hydroxyglutarate + NAD(+) = 2-oxoglutarate + NADH + H(+) [RHEA:49612]
